MapMan bin: Solute transport > carrier-mediated transport > TOC superfamily
Species: Sorghum bicolor
Database: MapMan bin assignment (PLAZA 5.0)
Identifier: 24.2.6
Parent bin: Solute transport > carrier-mediated transport
Child terms with annotated genes: Solute transport > carrier-mediated transport > TOC superfamily > sugar efflux transporter (SWEET) (23); Solute transport > carrier-mediated transport > TOC superfamily > transport protein (TSUP) (6); Solute transport > carrier-mediated transport > TOC superfamily > transport protein (NiCoT) (2)

Solute transport > carrier-mediated transport > TOC superfamily > sugar efflux transporter (SWEET) (23):
- LOC110433964 (bidirectional sugar transporter SWEET1a)
- LOC110434205 (bidirectional sugar transporter SWEET2a)
- LOC8054794 (bidirectional sugar transporter SWEET11)
- LOC8055017 (bidirectional sugar transporter SWEET14)
- LOC8056792 (bidirectional sugar transporter SWEET15)
- LOC8059144 (bidirectional sugar transporter SWEET2b)
- LOC8060940 (bidirectional sugar transporter SWEET11)
- LOC8061260 (bidirectional sugar transporter SWEET13)
- LOC8061264 (bidirectional sugar transporter SWEET13)
- LOC8061265 (bidirectional sugar transporter SWEET13)
- LOC8066545 (bidirectional sugar transporter SWEET5)
- LOC8070320 (bidirectional sugar transporter SWEET3a)
- LOC8077128 (bidirectional sugar transporter SWEET1b)
- LOC8077776 (bidirectional sugar transporter SWEET4)
- LOC8078749 (bidirectional sugar transporter SWEET7b)
- LOC8078750 (bidirectional sugar transporter SWEET4)
- LOC8079632 (bidirectional sugar transporter SWEET17)
- LOC8081388 (bidirectional sugar transporter SWEET3b)
- LOC8081653 (bidirectional sugar transporter SWEET4)
- LOC8081671 (bidirectional sugar transporter SWEET4)
- LOC8082221 (bidirectional sugar transporter SWEET6a)
- LOC8082659 (bidirectional sugar transporter SWEET12)
- LOC8083653 (bidirectional sugar transporter SWEET16)

Solute transport > carrier-mediated transport > TOC superfamily > transport protein (TSUP) (6):
LOC8055545, LOC8055546, LOC8057333, LOC8059971, LOC8082374, Sobic.002G176000

Solute transport > carrier-mediated transport > TOC superfamily > transport protein (NiCoT) (2):
- LOC8066919 (uncharacterized LOC8066919)
- LOC8080534 (uncharacterized LOC8080534)
